Pathway: Base excision repair - Phenylobacterium sp. NIBR 498073
KEGG pathway phey03410
Organism: Phenylobacterium sp. NIBR 498073 (Prokaryotes > Bacteria > Alphaproteobacteria > Phenylobacterium)
Genes are placed on KEGG's reference pathway by orthology. The organism may not use every step.
Only part of this genome's gene assignments is listed here.
Class: Genetic Information Processing > Replication and repair

Genes
  O4N75_05285: DNA-3-methyladenine glycosylase I [K01246; EC 3.2.2.20]
  ligA (O4N75_09315): DNA ligase (NAD+) [K01972; EC 6.5.1.2]
  polA (O4N75_01490): DNA polymerase I [K02335; EC 2.7.7.7]
  mutY (O4N75_05260): A/G-specific adenine glycosylase [K03575; EC 3.2.2.31]
  recJ (O4N75_12375): single-stranded-DNA-specific exonuclease [K07462; EC 3.1.-.-]
  mutM (O4N75_21255): formamidopyrimidine-DNA glycosylase [K10563; EC 3.2.2.23, 4.2.99.18]
  nth (O4N75_00300): endonuclease III [K10773; EC 3.2.2.-, 4.2.99.18]
  O4N75_15825: AlkA N-terminal domain-containing protein [K13529; EC 3.2.2.21]
